Glycerophospholipid metabolism - Pantoea piersonii
KEGG pathway kpie00564
Organism: Pantoea piersonii (Prokaryotes > Bacteria > Enterobacteria > Pantoea)
Projected from a reference pathway through KEGG orthologs, so not all of it need apply to this organism.
Class: Metabolism > Lipid metabolism

## Phosphatidylethanolamine (PE) biosynthesis, PA => PS => PE (module M00093, complete in this genome)
(1) Phosphatidate => CDP-diacylglycerol. CTP + Phosphatidate <=> Diphosphate + CDP-diacylglycerol (R01799, EC 2.7.7.41). Catalysed by phosphatidate cytidylyltransferase: cdsA (N5580_14800).
(2) CDP-diacylglycerol => Phosphatidylserine. CDP-diacylglycerol + L-Serine <=> CMP + Phosphatidylserine (R01800, EC 2.7.8.8). Catalysed by CDP-diacylglycerol---serine O-phosphatidyltransferase: pssA (N5580_03900).
(3) Phosphatidylserine => Phosphatidylethanolamine. Phosphatidylserine <=> Phosphatidylethanolamine + CO2 (R02055, EC 4.1.1.65). Catalysed by phosphatidylserine decarboxylase: asd (N5580_01880).

## Further reactions
- 1,2-Diacyl-sn-glycerol => Phosphatidate. ATP + 1,2-Diacyl-sn-glycerol <=> ADP + Phosphatidate (R02240, EC 2.7.1.107). Catalysed by diacylglycerol kinase (ATP): N5580_16895.
- Phosphatidylcholine => 1-Acyl-sn-glycero-3-phosphocholine. Phosphatidylcholine + H2O <=> 1-Acyl-sn-glycero-3-phosphocholine + Fatty acid (R01315, EC 3.1.1.4). Catalysed by phospholipase A1/A2: pldA (N5580_17330).
- Phosphatidylcholine => 2-Acyl-sn-glycero-3-phosphocholine. Phosphatidylcholine + H2O <=> 2-Acyl-sn-glycero-3-phosphocholine + Fatty acid (R01316, EC 3.1.1.32). Catalysed by phospholipase A1/A2: pldA.
- sn-Glycero-3-phosphocholine => sn-Glycerol 3-phosphate + Choline. sn-Glycero-3-phosphocholine + H2O <=> Choline + sn-Glycerol 3-phosphate (R01030, EC 3.1.4.46). Catalysed by glycerophosphoryl diester phosphodiesterase: ugpQ (N5580_01020).
- sn-Glycerol 3-phosphate <=> Glycerone phosphate. sn-Glycerol 3-phosphate + NAD+ <=> Glycerone phosphate + NADH + H+ (R00842, EC 1.1.1.94). Catalysed by glycerol-3-phosphate dehydrogenase (NAD(P)+): gpsA (N5580_17820).
- 1-Acyl-sn-glycerol 3-phosphate => Phosphatidate. Phosphatidate + CoA <=> 1-Acyl-sn-glycerol 3-phosphate + Acyl-CoA (R02241, EC 2.3.1.51). Catalysed by 1-acyl-sn-glycerol-3-phosphate acyltransferase: N5580_02715.
- sn-Glycerol 3-phosphate <=> Glycerone phosphate. sn-Glycerol 3-phosphate + NADP+ <=> Glycerone phosphate + NADPH + H+ (R00844, EC 1.1.1.94). Catalysed by glycerol-3-phosphate dehydrogenase (NAD(P)+): gpsA.
- sn-Glycerol 3-phosphate <=> Glycerone phosphate. sn-Glycerol 3-phosphate + FAD <=> Glycerone phosphate + FADH2 (R00848, EC 1.1.5.3). Catalysed by glycerol-3-phosphate dehydrogenase: glpD (N5580_01100).
- sn-Glycerol 3-phosphate => 1-Acyl-sn-glycerol 3-phosphate. sn-Glycerol 3-phosphate + Acyl-CoA <=> 1-Acyl-sn-glycerol 3-phosphate + CoA (R00851, EC 2.3.1.15). Catalysed by glycerol-3-phosphate O-acyltransferase: plsB (N5580_16900).
- sn-Glycerol 3-phosphate => 1-Acyl-sn-glycerol 3-phosphate. Acyl phosphate + sn-Glycerol 3-phosphate <=> 1-Acyl-sn-glycerol 3-phosphate + Orthophosphate (R12241, EC 2.3.1.275). Catalysed by acyl phosphate:glycerol-3-phosphate acyltransferase: plsY (N5580_02560).
- Phosphatidylserine => 2-Acyl-sn-glycero-3-phosphoserine. Phosphatidylserine + H2O <=> 2-Acyl-sn-glycero-3-phosphoserine + Fatty acid (R04034, EC 3.1.1.32). Catalysed by phospholipase A1/A2: pldA.
- Phosphatidylethanolamine => 1-Acyl-sn-glycero-3-phosphoethanolamine. Phosphatidylethanolamine + H2O <=> 1-Acyl-sn-glycero-3-phosphoethanolamine + Fatty acid (R02053, EC 3.1.1.4). Catalysed by phospholipase A1/A2: pldA.
- sn-Glycero-3-phosphoethanolamine => Ethanolamine + sn-Glycerol 3-phosphate. sn-Glycero-3-phosphoethanolamine + H2O <=> Ethanolamine + sn-Glycerol 3-phosphate (R01470, EC 3.1.4.46). Catalysed by glycerophosphoryl diester phosphodiesterase: ugpQ.
- Phosphatidylethanolamine => 2-Acyl-sn-glycero-3-phosphoethanolamine. Phosphatidylethanolamine + H2O <=> 2-Acyl-sn-glycero-3-phosphoethanolamine + Fatty acid (R02054, EC 3.1.1.32). Catalysed by phospholipase A1/A2: pldA.
- 2-Acyl-sn-glycero-3-phosphoethanolamine => Phosphatidylethanolamine. Acyl-[acyl-carrier protein] + 2-Acyl-sn-glycero-3-phosphoethanolamine <=> Acyl-carrier protein + Phosphatidylethanolamine (R04864, EC 2.3.1.40). Catalysed by acyl-[acyl-carrier-protein]-phospholipid O-acyltransferase / long-chain-fatty-acid--[acyl-carrier-protein] ligase: aas (N5580_03545).
- CDP-diacylglycerol => Phosphatidate. CDP-diacylglycerol + H2O <=> CMP + Phosphatidate (R01797, EC 3.6.1.26). Catalysed by CDP-diacylglycerol pyrophosphatase: N5580_15790, N5580_17770.
- CDP-diacylglycerol => Phosphatidylglycerophosphate. CDP-diacylglycerol + sn-Glycerol 3-phosphate <=> CMP + Phosphatidylglycerophosphate (R01801, EC 2.7.8.5). Catalysed by CDP-diacylglycerol---glycerol-3-phosphate 3-phosphatidyltransferase: pgsA (N5580_11155).
- Phosphatidylglycerophosphate => Phosphatidylglycerol. Phosphatidylglycerophosphate + H2O <=> Phosphatidylglycerol + Orthophosphate (R02029, EC 3.1.3.27). Catalysed by phosphatidylglycerophosphatase A: pgpA (N5580_13790); phosphatidylglycerophosphatase B: pgpB (N5580_08050); phosphatidylglycerophosphatase C: yfhb (N5580_04275).

## Other genes on the map
- pldB (N5580_17310): lysophospholipase L2 [K01048; EC 3.1.1.5]

## Modules complete in this genome
- Phosphatidylethanolamine (PE) biosynthesis, PA => PS => PE (M00093)
